A KEGG organism pathway
Organism: Halodesulfurarchaeum formicicum HTSR1 (Prokaryotes > Archaea > Methanobacteriota > Halodesulfurarchaeum)
Genes are placed on KEGG's reference pathway by orthology. The organism may not use every step.

## Reaction sequence 1 (genes listed for only part of it)
1. Phosphoenolpyruvate => Oxaloacetate. Orthophosphate + Oxaloacetate <=> H2O + Phosphoenolpyruvate + CO2 (R00345, EC 4.1.1.31). Catalysed by phosphoenolpyruvate carboxylase: ppc (HTSR_1261).
2. Oxaloacetate <=> (S)-Malate. Reaction R00343. No gene is listed for this step.
3. (S)-Malate <=> Pyruvate + CO2. (S)-Malate + NADP+ <=> Pyruvate + CO2 + NADPH + H+ (R00216, EC 1.1.1.40). Catalysed by malate dehydrogenase (oxaloacetate-decarboxylating)(NADP+): HTSR_0493.
4. Pyruvate <=> Phosphoenolpyruvate. Reaction R00206. No gene is listed for this step.

## Further reactions
* Pyruvate <=> Acetyl-CoA. 2 Reduced ferredoxin + Acetyl-CoA + CO2 + 2 H+ <=> 2 Oxidized ferredoxin + Pyruvate + CoA (R01196, EC 1.2.7.1). Catalysed by pyruvate ferredoxin oxidoreductase alpha subunit: HTSR_0781; pyruvate ferredoxin oxidoreductase beta subunit: korB (HTSR_0782).
* Enzyme N6-(dihydrolipoyl)lysine <=> Enzyme N6-(lipoyl)lysine. Enzyme N6-(dihydrolipoyl)lysine + NAD+ <=> Enzyme N6-(lipoyl)lysine + NADH + H+ (R07618, EC 1.8.1.4). Catalysed by dihydrolipoyl dehydrogenase: HTSR_0182.
* Pyruvate <=> Phosphoenolpyruvate. ATP + Pyruvate + H2O <=> AMP + Phosphoenolpyruvate + Orthophosphate (R00199, EC 2.7.9.2). Catalysed by pyruvate, water dikinase: ppsA (HTSR_1423).
* Phosphoenolpyruvate => Pyruvate. ATP + Pyruvate <=> ADP + Phosphoenolpyruvate (R00200, EC 2.7.1.40). Catalysed by pyruvate kinase: pykF (HTSR_1429).
* Acetyl phosphate => Acetate. Acetyl phosphate + H2O <=> Acetate + Orthophosphate (R00317, EC 3.6.1.7). Catalysed by acylphosphatase: acyP (HTSR_0701).
* Acetate <=> Acetyl-CoA. ATP + Acetate + CoA <=> ADP + Acetyl-CoA + Orthophosphate (R00229, EC 6.2.1.13). Catalysed by acetate---CoA ligase (ADP-forming): HTSR_0956.
* Acetate <=> Acetyl adenylate. ATP + Acetate <=> Diphosphate + Acetyl adenylate (R00316, EC 6.2.1.1). Catalysed by acetyl-CoA synthetase: acs1 (HTSR_1608).
* Acetyl adenylate <=> Acetyl-CoA. Acetyl adenylate + CoA <=> AMP + Acetyl-CoA (R00236, EC 6.2.1.1). Catalysed by acetyl-CoA synthetase: acs1.
* Acetyl-CoA => Acetoacetyl-CoA. 2 Acetyl-CoA <=> CoA + Acetoacetyl-CoA (R00238, EC 2.3.1.9). Catalysed by acetyl-CoA C-acetyltransferase: fadA (HTSR_1165).
* Acetyl-CoA => alpha-Isopropylmalate. alpha-Isopropylmalate + CoA <=> Acetyl-CoA + 3-Methyl-2-oxobutanoic acid + H2O (R01213, EC 2.3.3.13). Catalysed by 2-isopropylmalate synthase: leuA (HTSR_0386).
* Phosphoenolpyruvate => Pyruvate. Nucleoside triphosphate + Pyruvate <=> NDP + Phosphoenolpyruvate (R02320, EC 2.7.1.40). Catalysed by pyruvate kinase: pykF.
* (S)-Malate <=> Fumarate. (S)-Malate <=> Fumarate + H2O (R01082, EC 4.2.1.2). Catalysed by fumarate hydratase, class II: fumC (HTSR_1079).
* Acetaldehyde <=> Acetate. Acetaldehyde + NAD+ + H2O <=> Acetate + NADH + H+ (R00710, EC 1.2.1.3). Catalysed by aldehyde dehydrogenase (NAD+): HTSR_0222.
* (R)-S-Lactoylglutathione => (R)-Lactate. (R)-S-Lactoylglutathione + H2O <=> Glutathione + (R)-Lactate (R01736, EC 3.1.2.6). Catalysed by hydroxyacylglutathione hydrolase: gloB (HTSR_1898).
* (R)-S-Lactoylglutathione <=> Methylglyoxal. (R)-S-Lactoylglutathione <=> Glutathione + Methylglyoxal (R02530, EC 4.4.1.5). Catalysed by lactoylglutathione lyase: HTSR_0823.

The pathway described above: Pyruvate metabolism - Halodesulfurarchaeum formicicum HTSR1
KEGG pathway halh00620
Class: Metabolism > Carbohydrate metabolism
